L-tryptophan biosynthesis in Termitidicoccus mucosus

Class: Amino-acid biosynthesis. Proteins placed by automatic annotation (unreviewed entries).

Sub-pathway: L-tryptophan from chorismate
Step 1 of 5: anthranilate synthase (EC 4.1.3.27). Genes: trpE (AW736_04340, A0A178IMT3)
  chorismate + L-glutamine = anthranilate + pyruvate + L-glutamate + H(+) [RHEA:21732]
Step 2 of 5: anthranilate phosphoribosyltransferase (EC 2.4.2.18). Genes: trpD (AW736_04545, A0A178IN80)
  N-(5-phospho-beta-D-ribosyl)anthranilate + diphosphate = 5-phospho-alpha-D-ribose 1-diphosphate + anthranilate [RHEA:11768]
Step 3 of 5: phosphoribosylanthranilate isomerase (EC 5.3.1.24). Genes: trpF (AW736_24305, A0A178IAT7)
  N-(5-phospho-beta-D-ribosyl)anthranilate = 1-(2-carboxyphenylamino)-1-deoxy-D-ribulose 5-phosphate [RHEA:21540]
Step 4 of 5: indole-3-glycerol-phosphate synthase (EC 4.1.1.48). Genes: trpC (AW736_19895, A0A178IFJ0)
  1-(2-carboxyphenylamino)-1-deoxy-D-ribulose 5-phosphate + H(+) = (1S,2R)-1-C-(indol-3-yl)glycerol 3-phosphate + CO2 + H2O [RHEA:23476]
Step 5 of 5: tryptophan synthase (EC 4.2.1.20). Genes: trpB (AW736_24865, A0A178IB49), trpA (AW736_24650, A0A178ID43), trpB (AW736_14490, A0A178IGK7)
  (1S,2R)-1-C-(indol-3-yl)glycerol 3-phosphate + L-serine = D-glyceraldehyde 3-phosphate + L-tryptophan + H2O [RHEA:10532]
